ZFP14
Organism: Homo sapiens
Evidence: text mining, prediction, high-throughput screens or automatic expansion of pathway diagrams; not curated as such by hand
Identifier: Q9HCL3
Protein name: Zinc finger protein 14 homolog

Text-mined or predicted regulation:
1. Transcription factors without a cited paper, each regulates transcription of ZFP14: CTCF, EGR1, ETS1, FOS, HNF4A, TFAP2C [PAZAR, DoRothEA confidence D]

Intercellular roles and location: intracellular